# Seita.5G115000 targets (part 3 of 3)

Organism: Setaria italica
Source: PlantRegMap
Method: promoter scan with the factor's binding motif, no further support

Genes with the motif in their promoter, continued:
Seita.7G333400, Seita.7G172900, Seita.1G068000, Seita.9G410800, Seita.3G340500, Seita.2G311500, Seita.4G184000, Seita.1G273500, Seita.3G137200, Seita.9G023300, Seita.9G323800, Seita.9G400000, Seita.9G014800, Seita.7G191700, Seita.5G015200, Seita.5G156100, Seita.7G117500, Seita.5G036200, Seita.9G141300, Seita.4G000700, Seita.3G174000, Seita.3G271200, Seita.3G023700, Seita.5G155400, Seita.9G422200,
Seita.9G522900, Seita.9G276000, Seita.5G142000, Seita.9G282500, Seita.2G263400, Seita.1G379200, Seita.4G264200, Seita.1G004200, Seita.9G567500, Seita.7G190000, Seita.9G203100, Seita.9G077800, Seita.5G398200, Seita.9G246300, Seita.9G331500, Seita.5G175500, Seita.2G008100, Seita.4G057300, Seita.1G005600, Seita.9G380300, Seita.9G181300, Seita.2G302800, Seita.4G017400, Seita.3G388800, Seita.9G237400,
Seita.5G057800, Seita.6G180300, Seita.8G170300, Seita.9G177700, Seita.4G040600, Seita.1G152200, Seita.1G234100, Seita.2G346700, Seita.8G205800, Seita.3G083100, Seita.3G273500, Seita.2G349400, Seita.7G188700, Seita.9G194900, Seita.2G433100, Seita.8G197000, Seita.9G027900, Seita.4G138300, Seita.8G017200, Seita.3G208700, Seita.5G123500, Seita.7G183300, Seita.3G139400, Seita.3G389300, Seita.2G395700,
Seita.6G065700, Seita.2G078400, Seita.1G119900, Seita.9G056600, Seita.7G321500, Seita.9G395800, Seita.4G184100, Seita.5G350100, Seita.9G119100, Seita.6G148200, Seita.5G087800, Seita.6G252600, Seita.7G318300, Seita.9G027600, Seita.5G338300, Seita.8G203800, Seita.3G232300, Seita.4G056300, Seita.2G013300, Seita.3G209200, Seita.2G180200, Seita.6G107500, Seita.3G318500, Seita.8G003500, Seita.9G231200,
Seita.6G059400, Seita.1G108400, Seita.6G179100, Seita.9G343100, Seita.2G117100, Seita.7G006200, Seita.1G275700, Seita.2G101200, Seita.9G539800, Seita.4G134300, Seita.7G132400, Seita.6G066400, Seita.2G031500, Seita.9G469900, Seita.8G018400, Seita.5G425200, Seita.2G074100, Seita.5G093400, Seita.2G138200, Seita.4G040000, Seita.5G047200, Seita.5G272100, Seita.4G241100, Seita.5G365500, Seita.5G164900,
Seita.3G078200, Seita.2G104700, Seita.4G177700, Seita.2G021600, Seita.2G260700, Seita.7G086900, Seita.1G373800, Seita.4G112900, Seita.3G287300, Seita.3G145300, Seita.1G285900, Seita.5G047300, Seita.4G033100, Seita.1G077300, Seita.4G235100, Seita.7G199000, Seita.7G201300, Seita.4G076800, Seita.3G307600, Seita.5G015400, Seita.7G134800, Seita.8G244800, Seita.1G207000, Seita.5G139800, Seita.2G379800,
Seita.3G189300, Seita.1G284100, Seita.9G098500, Seita.7G272700, Seita.5G447500, Seita.7G293700, Seita.3G114100, Seita.6G147100, Seita.9G330700, Seita.2G145100, Seita.7G294900, Seita.9G435900, Seita.3G347700, Seita.5G351300, Seita.9G134300, Seita.1G242300, Seita.7G183900, Seita.8G173100, Seita.2G080000, Seita.4G114300, Seita.1G377500, Seita.7G077700, Seita.1G205600, Seita.2G071400, Seita.1G104300,
Seita.4G215600, Seita.5G226100, Seita.5G384100, Seita.1G210000, Seita.1G074100, Seita.7G172000, Seita.9G106900, Seita.3G296900, Seita.9G530100, Seita.9G188900, Seita.6G025000, Seita.4G003600, Seita.7G140100, Seita.9G372500, Seita.2G278800, Seita.2G014100, Seita.5G325500, Seita.7G286500, Seita.2G035500, Seita.1G093300, Seita.1G321900, Seita.9G519900, Seita.1G187700, Seita.9G111400, Seita.8G151700,
Seita.9G070900, Seita.2G007100, Seita.8G045000, Seita.2G032200, Seita.4G035800, Seita.7G146900, Seita.8G166000, Seita.1G373700, Seita.8G158800, Seita.9G502500, Seita.8G220100, Seita.2G425500, Seita.5G275300, Seita.1G225300, Seita.1G228000, Seita.4G221900, Seita.4G119600, Seita.2G283600, Seita.5G025700, Seita.7G192200, Seita.9G067000, Seita.7G072700, Seita.1G153400, Seita.5G196200, Seita.9G057900,
Seita.8G148300, Seita.5G119900, Seita.4G095800, Seita.6G197600, Seita.2G143900, Seita.4G089400, Seita.3G269900, Seita.8G055700, Seita.9G157000, Seita.9G365400, Seita.2G383400, Seita.9G100600, Seita.8G179400, Seita.4G251400, Seita.2G082800, Seita.5G246300, Seita.4G144800, Seita.J000300, Seita.1G123300, Seita.2G282100, Seita.4G282100, Seita.3G074500, Seita.9G450300, Seita.8G010900, Seita.3G279300,
Seita.1G375500, Seita.1G343300, Seita.3G138600, Seita.3G261700, Seita.5G234400, Seita.9G457900, Seita.9G523800, Seita.9G224300, Seita.7G234800, Seita.6G095500, Seita.4G178600, Seita.8G075300, Seita.2G141200, Seita.6G080800, Seita.3G330500, Seita.4G222700, Seita.8G055800, Seita.2G205600, Seita.6G009900, Seita.1G365200, Seita.6G110500, Seita.5G096400, Seita.5G439200, Seita.3G059900, Seita.8G044700,
Seita.3G104000, Seita.3G265500, Seita.4G167200, Seita.9G103600, Seita.3G393200, Seita.9G201500, Seita.2G093100, Seita.2G133200, Seita.3G203300, Seita.4G035300, Seita.1G229800, Seita.9G209400, Seita.5G011500, Seita.2G215400, Seita.5G003800, Seita.9G158400, Seita.7G295000, Seita.1G184200, Seita.1G055400, Seita.4G142900, Seita.J031600, Seita.5G296200, Seita.9G318400, Seita.6G033600, Seita.5G196500,
Seita.1G160300, Seita.1G380200, Seita.5G388400, Seita.9G048600, Seita.5G252900, Seita.7G059000, Seita.5G354300, Seita.9G026100, Seita.2G336200, Seita.8G170800, Seita.5G267800, Seita.5G117000, Seita.1G004600, Seita.9G507600, Seita.1G227000, Seita.5G040500, Seita.9G242500, Seita.1G020400, Seita.2G232800, Seita.7G219200, Seita.7G326300, Seita.2G286700, Seita.8G108200, Seita.3G160700, Seita.1G157900,
Seita.7G269000, Seita.5G242800, Seita.9G102500, Seita.8G083100, Seita.5G177000, Seita.5G127800, Seita.9G178100, Seita.9G093300, Seita.2G042500, Seita.1G091400, Seita.3G345500, Seita.5G426700, Seita.5G310700, Seita.9G538600, Seita.9G374400, Seita.5G109100, Seita.7G071200, Seita.9G384500, Seita.7G058100, Seita.5G029400, Seita.3G406800, Seita.5G067900, Seita.7G031100, Seita.7G229900, Seita.2G064800,
Seita.2G290500, Seita.5G108200, Seita.2G099900, Seita.8G009300, Seita.5G331900, Seita.2G104800, Seita.7G145100, Seita.8G226700, Seita.9G046200, Seita.7G147900, Seita.7G222900, Seita.5G375600, Seita.2G300900, Seita.2G415600, Seita.6G010200, Seita.4G076300, Seita.4G007500, Seita.7G086600, Seita.6G232400, Seita.7G312000, Seita.5G048800, Seita.9G398600, Seita.4G290700, Seita.9G576300, Seita.8G150700,
Seita.9G386200, Seita.5G051100, Seita.7G301300, Seita.8G100200, Seita.9G573400, Seita.5G455200, Seita.3G093200, Seita.2G231600, Seita.9G421000, Seita.4G131800, Seita.3G080100, Seita.5G329400, Seita.3G366300, Seita.5G039300, Seita.2G014000, Seita.4G268500, Seita.2G016000, Seita.8G159100, Seita.5G182400, Seita.3G009500, Seita.9G263500, Seita.4G157400, Seita.3G375000, Seita.4G088400, Seita.9G026200,
Seita.9G359700, Seita.3G129400, Seita.5G109900, Seita.6G165000, Seita.2G088200, Seita.3G201800, Seita.8G248100, Seita.2G083300, Seita.9G367700, Seita.3G315900, Seita.9G265000, Seita.7G316300, Seita.1G087400, Seita.7G003300, Seita.4G194000, Seita.6G168800, Seita.1G289700, Seita.6G022400, Seita.9G323200, Seita.9G309400, Seita.4G114000, Seita.5G248100, Seita.5G164500, Seita.7G081000, Seita.1G154500,
Seita.8G040300, Seita.8G104000, Seita.3G383600, Seita.3G086600, Seita.2G066800, Seita.2G162700, Seita.6G247300, Seita.3G277500, Seita.6G020800, Seita.9G197400, Seita.5G254700, Seita.5G465200, Seita.1G239700, Seita.6G169100, Seita.3G042800, Seita.8G135900, Seita.6G093700, Seita.2G384100, Seita.6G086300, Seita.5G252500, Seita.4G256200, Seita.7G203500, Seita.9G505100, Seita.5G111100, Seita.8G093500,
Seita.4G108800, Seita.8G072100, Seita.2G331800, Seita.9G157400, Seita.1G280900, Seita.5G307200, Seita.4G254700, Seita.3G028100, Seita.3G089700, Seita.4G245300, Seita.3G296700, Seita.1G150000, Seita.8G172800, Seita.2G324000, Seita.1G362200, Seita.4G179300, Seita.2G170200, Seita.8G006800, Seita.2G217500, Seita.1G146200, Seita.5G400400, Seita.2G095000, Seita.1G040500, Seita.5G003400, Seita.8G250100,
Seita.3G370600, Seita.6G082600, Seita.6G004800, Seita.2G254400, Seita.3G254600, Seita.3G169700, Seita.9G196900, Seita.7G322600, Seita.2G213600, Seita.4G074200, Seita.9G046700, Seita.4G126400, Seita.5G290400, Seita.3G114800, Seita.5G435000, Seita.9G474500, Seita.7G258800, Seita.2G153300, Seita.8G164400, Seita.5G015700, Seita.6G031400, Seita.5G250200, Seita.3G330400, Seita.4G287100, Seita.5G416400,
Seita.4G285100, Seita.5G461500, Seita.5G207600, Seita.1G349500, Seita.9G369600, Seita.2G222400, Seita.5G360600, Seita.5G400800, Seita.3G290200, Seita.6G018300, Seita.9G227300, Seita.5G232300, Seita.6G005300, Seita.4G013000, Seita.3G239400, Seita.2G317100, Seita.6G225900, Seita.1G093500, Seita.7G195200, Seita.3G102300, Seita.7G079600, Seita.1G260200, Seita.2G393800, Seita.5G059000, Seita.1G319100,
Seita.1G082100, Seita.2G038200, Seita.7G272200, Seita.3G227400, Seita.3G213300, Seita.2G111600, Seita.3G361800, Seita.4G231000, Seita.9G169600, Seita.2G381500, Seita.5G434900, Seita.2G147500, Seita.1G277400, Seita.7G229600, Seita.2G217700, Seita.9G424700, Seita.2G076300, Seita.5G021900, Seita.7G135400, Seita.5G046100, Seita.9G491500, Seita.1G071100, Seita.8G161700, Seita.1G061100, Seita.9G150900,
Seita.7G207900, Seita.1G329700, Seita.3G390700, Seita.2G093300, Seita.1G067100, Seita.5G381000, Seita.7G143100, Seita.4G095500, Seita.5G468000, Seita.4G210600, Seita.1G320400, Seita.4G205800, Seita.6G239100, Seita.7G050500, Seita.9G487700, Seita.1G210100, Seita.2G355800, Seita.3G385600, Seita.5G262800, Seita.4G256800, Seita.4G046700, Seita.7G330600, Seita.4G127300, Seita.3G278500, Seita.5G084300,
Seita.5G274600, Seita.8G192600, Seita.4G011300, Seita.2G421800, Seita.9G324400, Seita.2G204800, Seita.1G359500, Seita.3G289900, Seita.2G007700, Seita.1G368000, Seita.5G309700, Seita.2G161200, Seita.6G254300, Seita.9G403700, Seita.5G200700, Seita.8G159000, Seita.2G341800, Seita.2G150700, Seita.5G411300, Seita.3G041700, Seita.2G442900, Seita.7G004800, Seita.9G062000, Seita.3G107200, Seita.6G019600,
Seita.1G109400, Seita.5G008800, Seita.8G114000, Seita.6G254800, Seita.5G126600, Seita.5G082000, Seita.4G263500, Seita.4G192600, Seita.6G009700, Seita.9G070100, Seita.6G082300, Seita.1G371400, Seita.4G027200, Seita.9G216800, Seita.9G070400, Seita.7G107700, Seita.5G307600, Seita.4G096000, Seita.7G061200, Seita.7G106400, Seita.7G290200, Seita.6G040300, Seita.6G103000, Seita.4G046900, Seita.8G253100,
Seita.3G060100, Seita.9G010200, Seita.5G203500, Seita.4G217400, Seita.2G173400, Seita.4G012800, Seita.9G296000, Seita.5G355500, Seita.5G205300, Seita.9G319700, Seita.7G074400, Seita.4G292100, Seita.2G043400, Seita.2G086200, Seita.4G244600, Seita.2G098300, Seita.4G107700, Seita.1G109800, Seita.9G504700, Seita.6G116600, Seita.1G093800, Seita.9G041300, Seita.8G021100, Seita.2G374800, Seita.6G015900,
Seita.1G098800, Seita.4G271000, Seita.6G028900, Seita.4G137200, Seita.5G097300, Seita.4G184300, Seita.9G310000, Seita.5G463300, Seita.3G023400, Seita.9G522200, Seita.4G209700, Seita.2G035200, Seita.3G334300, Seita.9G099000, Seita.4G103200, Seita.2G051200, Seita.3G378200, Seita.2G259300, Seita.5G288900, Seita.6G065400, Seita.5G158500, Seita.1G129400, Seita.5G419500, Seita.3G391500, Seita.7G259600,
Seita.2G316100, Seita.3G236700, Seita.1G350700, Seita.6G133200, Seita.9G405600, Seita.9G002900, Seita.1G271900, Seita.7G232300, Seita.6G233800, Seita.2G052100, Seita.9G110900, Seita.5G199200, Seita.6G236700, Seita.2G047000, Seita.1G166100, Seita.5G282400, Seita.7G195500, Seita.6G123800, Seita.2G156000, Seita.5G016900, Seita.7G333600, Seita.3G348800, Seita.1G049400, Seita.8G000400, Seita.1G293700,
Seita.6G097000, Seita.3G282900, Seita.1G002400, Seita.1G118100, Seita.2G324500, Seita.2G050300, Seita.1G134600, Seita.7G022200, Seita.4G272400, Seita.3G175400, Seita.9G448900, Seita.6G195800, Seita.1G057000, Seita.2G175700, Seita.1G300700, Seita.4G235600, Seita.1G317300, Seita.6G144500, Seita.3G043800, Seita.5G005400, Seita.1G130300, Seita.7G163000, Seita.1G090200, Seita.3G384200, Seita.7G167100,
Seita.8G210400, Seita.8G117800, Seita.3G333000, Seita.9G132000, Seita.7G015800, Seita.2G432400, Seita.3G191700, Seita.3G358900, Seita.8G141500, Seita.5G437700, Seita.4G052700, Seita.1G009500, Seita.8G216800, Seita.2G219800, Seita.3G116200, Seita.8G182000, Seita.4G291200, Seita.9G462600, Seita.4G003800, Seita.4G263700, Seita.1G323400, Seita.5G189300, Seita.7G265700, Seita.3G304100, Seita.8G163500,
Seita.3G045200, Seita.2G130800, Seita.2G121700, Seita.4G282700, Seita.3G040900, Seita.1G214600, Seita.5G355000, Seita.3G123600, Seita.2G358600, Seita.3G151600, Seita.5G216000, Seita.9G303000, Seita.8G181400, Seita.2G418700, Seita.9G485900, Seita.2G258900, Seita.6G250400, Seita.9G053400, Seita.6G196100, Seita.4G039700, Seita.8G023800, Seita.9G437200, Seita.5G148900, Seita.5G397900, Seita.9G540700,
Seita.8G034400, Seita.3G159300, Seita.6G204600, Seita.2G153200, Seita.2G333500, Seita.9G468400, Seita.7G090000, Seita.8G042500, Seita.8G163100, Seita.5G059200, Seita.4G149700, Seita.7G086800, Seita.3G272500, Seita.3G210100, Seita.4G089100, Seita.9G032900, Seita.4G026700, Seita.1G277900, Seita.4G073900, Seita.3G362600, Seita.7G285000, Seita.9G572100, Seita.2G001800, Seita.1G116900, Seita.9G165900,
Seita.2G383300, Seita.7G242900, Seita.1G317100, Seita.8G018500, Seita.5G227000, Seita.2G146400, Seita.2G287300, Seita.8G088900, Seita.5G343200, Seita.1G127000, Seita.4G285700, Seita.4G025600, Seita.8G054600, Seita.1G059400, Seita.9G362500, Seita.5G155500, Seita.6G147500, Seita.1G025200, Seita.4G200800, Seita.2G345100, Seita.7G290600, Seita.2G332800, Seita.4G253500, Seita.2G138400, Seita.3G268700,
Seita.3G148200, Seita.6G025800, Seita.3G399800, Seita.3G348700, Seita.8G053300, Seita.6G132500, Seita.9G322000, Seita.7G134100, Seita.5G182900, Seita.8G152900, Seita.3G117300, Seita.1G145900, Seita.3G117400, Seita.1G159100, Seita.1G151400, Seita.6G018600, Seita.5G016800, Seita.2G170300, Seita.2G008400, Seita.8G179700, Seita.2G003200, Seita.2G333100, Seita.1G335900, Seita.6G075700, Seita.2G345000,
Seita.9G508000, Seita.5G221100, Seita.5G180900, Seita.4G002800, Seita.2G122500, Seita.6G091800, Seita.2G149900, Seita.5G174000, Seita.9G347200, Seita.3G371500, Seita.8G245300, Seita.1G052900, Seita.6G074700, Seita.5G115400, Seita.5G213600, Seita.2G133900, Seita.9G275200, Seita.5G012500, Seita.8G069700, Seita.2G105100, Seita.5G104000, Seita.7G039700, Seita.4G009900, Seita.3G227300, Seita.5G412300,
Seita.3G071600, Seita.3G009600, Seita.2G161300, Seita.3G152500, Seita.9G290900, Seita.5G065100, Seita.8G146000, Seita.1G113700, Seita.9G411600, Seita.5G190000, Seita.8G086100, Seita.4G125100, Seita.7G148200, Seita.6G156300, Seita.3G356600, Seita.1G033500, Seita.9G338000, Seita.9G197100, Seita.9G005100, Seita.1G135800, Seita.4G227100, Seita.5G255100, Seita.9G014600, Seita.6G236600, Seita.5G384500,
Seita.3G409300, Seita.3G059800, Seita.9G059500, Seita.9G333600, Seita.2G232400, Seita.7G260800, Seita.5G408200, Seita.8G108300, Seita.3G268800, Seita.4G050400, Seita.6G185600, Seita.8G169000, Seita.1G102500, Seita.6G043300, Seita.6G165400, Seita.7G186700, Seita.4G107300, Seita.5G044600, Seita.5G164200, Seita.9G247400, Seita.9G161800, Seita.6G239700, Seita.2G219700, Seita.5G283800, Seita.5G136900,
Seita.2G408400, Seita.3G395100, Seita.7G330200, Seita.7G106500, Seita.9G351500, Seita.8G229100, Seita.9G493800, Seita.1G153300, Seita.9G335200, Seita.5G421600, Seita.8G146800, Seita.9G447200, Seita.7G085800, Seita.2G281600, Seita.4G230500, Seita.2G425400, Seita.3G366700, Seita.7G192000, Seita.6G147800, Seita.2G405600, Seita.5G212700, Seita.6G107300, Seita.2G205000, Seita.9G279200, Seita.9G264000,
Seita.5G013500, Seita.1G307700, Seita.3G057700, Seita.7G174400, Seita.9G121800, Seita.4G089200, Seita.5G002600, Seita.1G001000, Seita.3G192500, Seita.1G113300, Seita.6G073200, Seita.8G102100, Seita.5G349500, Seita.2G370100, Seita.J025700, Seita.3G034900, Seita.3G340300, Seita.9G208900, Seita.5G225800, Seita.9G350100, Seita.2G436000, Seita.2G034700, Seita.2G167700, Seita.4G264300, Seita.5G162100,
Seita.9G567600, Seita.2G002400, Seita.5G085400, Seita.5G351200, Seita.2G019000, Seita.9G017400, Seita.8G213100, Seita.5G429000, Seita.3G119800, Seita.6G221700, Seita.3G212300, Seita.2G083200, Seita.1G142400, Seita.8G178300, Seita.2G346900, Seita.4G210700, Seita.8G024300, Seita.4G011800, Seita.9G041900, Seita.1G092400, Seita.6G067100, Seita.6G072900, Seita.5G217600, Seita.2G131000, Seita.4G016400,
Seita.9G078900, Seita.2G442100, Seita.3G156400, Seita.1G102100, Seita.7G170700, Seita.8G227600, Seita.6G179300, Seita.3G092100, Seita.1G150900, Seita.8G175900, Seita.6G065900, Seita.9G458100, Seita.8G212900, Seita.5G185400, Seita.5G282600, Seita.8G194700, Seita.6G212500, Seita.9G191600, Seita.6G140100, Seita.5G407500, Seita.5G441900, Seita.8G059600, Seita.8G144200, Seita.5G366300, Seita.3G277300,
Seita.6G116100, Seita.8G121400, Seita.9G232400, Seita.5G102800, Seita.3G042500, Seita.9G037600, Seita.2G396700, Seita.4G059200, Seita.7G072000, Seita.2G274800, Seita.5G011300, Seita.3G264400, Seita.4G104500, Seita.5G163900, Seita.2G325200, Seita.3G378800, Seita.3G106700, Seita.2G091600, Seita.8G151100, Seita.7G024800, Seita.8G174700, Seita.6G139800, Seita.9G126300, Seita.2G388100, Seita.9G311700,
Seita.8G190000, Seita.4G209200, Seita.3G300600, Seita.3G271100, Seita.2G073600, Seita.3G160800, Seita.5G377500, Seita.2G215900, Seita.6G154400, Seita.J025500, Seita.4G002700, Seita.6G027900, Seita.4G233800, Seita.2G303300, Seita.3G139000, Seita.4G172600, Seita.3G172000, Seita.6G161400, Seita.1G235900, Seita.8G236500, Seita.7G157500, Seita.9G054500, Seita.9G179600, Seita.9G310900, Seita.9G171400,
Seita.1G110000, Seita.9G285900, Seita.9G466900, Seita.9G201200, Seita.2G391900, Seita.5G046000, Seita.3G267300, Seita.4G181200, Seita.5G010900, Seita.9G540200, Seita.6G200500, Seita.2G047800, Seita.9G478900, Seita.3G027000, Seita.7G322100, Seita.1G203000, Seita.2G164600, Seita.2G069700, Seita.1G087100, Seita.9G000700, Seita.1G331700, Seita.9G513600, Seita.4G280200, Seita.5G444700, Seita.7G166200,
Seita.4G210000, Seita.8G073400, Seita.6G148900, Seita.4G248100, Seita.2G219600, Seita.9G476600, Seita.8G051600, Seita.9G023800, Seita.3G347800, Seita.9G439200, Seita.8G252900, Seita.3G254300, Seita.2G112900, Seita.3G326400, Seita.6G238600, Seita.1G221100, Seita.3G366200, Seita.6G051900, Seita.5G171700, Seita.7G025400, Seita.5G314200, Seita.3G387700, Seita.4G048200, Seita.1G247400, Seita.4G022400,
Seita.6G122700, Seita.3G215800, Seita.4G247800, Seita.2G078000, Seita.9G108000, Seita.9G291200, Seita.9G333100, Seita.7G185800, Seita.1G198300, Seita.2G099700, Seita.4G276800, Seita.4G048900, Seita.9G276200, Seita.4G157200, Seita.8G108500, Seita.4G267300, Seita.8G239700, Seita.9G352700, Seita.1G212700, Seita.4G208600, Seita.1G117900, Seita.4G270000, Seita.1G091900, Seita.5G248200, Seita.6G141900,
Seita.2G153100, Seita.4G038300, Seita.6G112900, Seita.3G335900, Seita.8G111800, Seita.1G163000, Seita.4G157300, Seita.6G198300, Seita.1G365400, Seita.3G328600, Seita.9G238600, Seita.5G059700, Seita.8G153500, Seita.2G094700, Seita.9G337400, Seita.5G171900, Seita.5G350900, Seita.1G091200, Seita.2G156400, Seita.4G062700, Seita.6G141600, Seita.9G491100, Seita.2G014500, Seita.4G166500, Seita.2G067100,
Seita.4G259500, Seita.3G258600, Seita.3G038300, Seita.7G156900, Seita.9G443100, Seita.2G333300, Seita.9G175500, Seita.1G075800, Seita.4G172700, Seita.9G522700, Seita.2G240800, Seita.5G226400, Seita.7G307900, Seita.2G360600, Seita.4G289700, Seita.5G011100, Seita.7G220100, Seita.8G125700, Seita.3G349400, Seita.9G484500, Seita.9G387000, Seita.2G072800, Seita.9G412600, Seita.6G102000, Seita.3G214200,
Seita.2G350400, Seita.2G168900, Seita.9G268600, Seita.1G353700, Seita.9G314600, Seita.5G069200, Seita.5G333600, Seita.9G458300, Seita.9G158600, Seita.2G156300, Seita.3G105300, Seita.5G381300, Seita.8G095000, Seita.2G063200, Seita.5G409300, Seita.6G173700, Seita.9G164700, Seita.4G078800, Seita.1G050200, Seita.3G403400, Seita.2G045100, Seita.5G245100, Seita.4G292500, Seita.5G219600, Seita.7G330100,
Seita.3G210200, Seita.2G047500, Seita.9G361700, Seita.1G122000, Seita.9G257300, Seita.8G170500, Seita.9G552700, Seita.8G144300, Seita.2G248100, Seita.9G145400, Seita.3G202000, Seita.7G038800, Seita.8G199800, Seita.4G044400, Seita.2G426900, Seita.5G392500, Seita.9G568600, Seita.9G095100, Seita.2G118400, Seita.9G147600, Seita.2G010200, Seita.3G086800, Seita.5G136800, Seita.2G376100, Seita.9G166400,
Seita.2G132100, Seita.J001200, Seita.8G008500, Seita.9G217700, Seita.9G372400, Seita.1G187900, Seita.5G134800, Seita.1G105100, Seita.6G006800, Seita.1G152300, Seita.1G355600, Seita.1G021100, Seita.6G245000, Seita.2G353300, Seita.7G273100, Seita.8G236700, Seita.4G290100, Seita.4G190700, Seita.4G015900, Seita.7G099400, Seita.7G019300, Seita.2G100600, Seita.4G252700, Seita.6G091100, Seita.2G330800,
Seita.7G122900, Seita.2G412500, Seita.3G129300, Seita.4G219200, Seita.9G207700, Seita.5G153100, Seita.1G048900, Seita.4G290800, Seita.4G022900, Seita.6G250900, Seita.9G455000, Seita.4G028200, Seita.3G371900, Seita.9G304000, Seita.5G311800, Seita.6G070200, Seita.2G311100, Seita.3G338300, Seita.1G366700, Seita.2G206200, Seita.9G414300, Seita.9G006000, Seita.2G143600, Seita.9G262200, Seita.1G152800,
Seita.7G183000, Seita.6G253000, Seita.2G089800, Seita.1G343900, Seita.7G055600, Seita.2G338500, Seita.8G052500, Seita.9G018400, Seita.6G024000, Seita.2G005700, Seita.3G116600, Seita.9G107500, Seita.2G026700, Seita.5G239800, Seita.1G339500, Seita.1G076600, Seita.3G119200, Seita.3G247500, Seita.2G013600, Seita.1G190500, Seita.5G041400, Seita.3G317300, Seita.5G159000, Seita.2G434400, Seita.5G324600,
Seita.9G313900, Seita.1G227100, Seita.3G257000, Seita.7G202600, Seita.1G065400, Seita.9G362400, Seita.8G221400, Seita.1G080000, Seita.7G128300, Seita.8G054200, Seita.5G362200, Seita.9G340100, Seita.4G123500, Seita.1G251500, Seita.4G004300, Seita.8G208000, Seita.4G039800, Seita.2G237900, Seita.9G352100, Seita.2G247000, Seita.9G374800, Seita.3G149700, Seita.1G027300, Seita.9G538400, Seita.9G468500,
Seita.1G028300, Seita.8G054700, Seita.3G172400, Seita.9G340000, Seita.1G003100, Seita.9G297300, Seita.2G255700, Seita.7G288800, Seita.3G101800, Seita.7G274700, Seita.1G022000, Seita.8G149600, Seita.3G025600, Seita.9G300300, Seita.7G028100, Seita.3G262300, Seita.2G057500, Seita.2G017600, Seita.7G041400, Seita.8G053700, Seita.3G034700, Seita.3G020800, Seita.1G206000, Seita.9G434700, Seita.2G042300,
Seita.9G536900, Seita.3G042000, Seita.7G005200, Seita.3G366600, Seita.1G274200, Seita.4G159300, Seita.2G179800, Seita.7G333300, Seita.8G239800, Seita.5G071400, Seita.8G176700, Seita.5G343400, Seita.8G021300, Seita.4G257500, Seita.3G013900, Seita.8G197400, Seita.3G394800, Seita.6G233900, Seita.3G002000, Seita.7G178100, Seita.1G092900, Seita.2G304800, Seita.2G024100, Seita.2G033100, Seita.3G378000,
Seita.9G162700, Seita.8G130000, Seita.4G223400, Seita.2G246000, Seita.1G367500, Seita.2G184100, Seita.2G101700, Seita.1G240600, Seita.9G565400, Seita.3G190500, Seita.8G084100, Seita.6G211400, Seita.7G261600, Seita.1G195600, Seita.6G185100, Seita.4G033400, Seita.2G078700, Seita.4G287700, Seita.5G149200, Seita.6G105800, Seita.3G336400, Seita.6G027500, Seita.5G291300, Seita.1G074800, Seita.9G002400,
Seita.9G294400, Seita.5G294600, Seita.7G115200, Seita.3G015900, Seita.7G314900, Seita.5G054200, Seita.2G352600, Seita.3G312400, Seita.2G043500, Seita.7G207000, Seita.9G069000, Seita.9G426800, Seita.3G172900, Seita.7G201500, Seita.3G351900, Seita.4G014700, Seita.6G250300, Seita.4G015500, Seita.1G205100, Seita.9G475600, Seita.3G011600, Seita.1G285500, Seita.8G045200, Seita.1G253400, Seita.4G025300,
Seita.2G426800, Seita.3G274600, Seita.6G069600, Seita.9G449700, Seita.9G215700, Seita.7G327600, Seita.9G052600, Seita.9G392900, Seita.1G234000, Seita.9G225500, Seita.5G251600, Seita.9G085300, Seita.2G039100, Seita.4G046600, Seita.5G406300, Seita.7G029000, Seita.6G084400, Seita.4G228800, Seita.9G401000, Seita.6G001800, Seita.2G365200, Seita.8G143900, Seita.4G085200, Seita.4G163100, Seita.1G105700,
Seita.5G141800, Seita.3G099800, Seita.9G357800, Seita.9G216000, Seita.6G240300, Seita.3G388100, Seita.3G230100, Seita.2G092000, Seita.7G083900, Seita.1G160200, Seita.2G406600, Seita.9G448100, Seita.5G168900, Seita.9G220700, Seita.9G407100, Seita.9G251500, Seita.5G245000, Seita.1G157100, Seita.2G093400, Seita.4G188700, Seita.4G094800, Seita.2G232300, Seita.9G170500, Seita.1G055900, Seita.4G175200,
Seita.2G096700, Seita.3G062200, Seita.9G366900, Seita.7G029800, Seita.8G137500, Seita.1G168400, Seita.4G221800, Seita.3G213200, Seita.6G007400, Seita.9G033700, Seita.6G132800, Seita.4G238000, Seita.1G029200, Seita.1G307600, Seita.8G162300, Seita.8G192300, Seita.4G135500, Seita.7G088800, Seita.8G224400, Seita.3G363800, Seita.7G330800, Seita.2G160700, Seita.9G513400, Seita.8G197700, Seita.3G208600,
Seita.2G111300, Seita.6G064200, Seita.3G218100, Seita.2G323600, Seita.7G114100, Seita.7G254100, Seita.1G064300, Seita.5G379300, Seita.9G209500, Seita.3G082200, Seita.2G089900, Seita.5G016300, Seita.6G228900, Seita.3G307200, Seita.J002300, Seita.9G131900, Seita.9G068700, Seita.9G513500, Seita.9G009900, Seita.7G056700, Seita.5G337000, Seita.2G104300, Seita.3G051800, Seita.1G177900, Seita.3G318700,
Seita.3G158400, Seita.6G135200, Seita.6G147600, Seita.8G096400, Seita.2G019300, Seita.3G220900, Seita.2G385100, Seita.6G172700, Seita.5G436000, Seita.2G275900, Seita.8G019400, Seita.9G123800, Seita.5G404800, Seita.9G403300, Seita.1G301800, Seita.9G296900, Seita.5G114900, Seita.9G089600, Seita.1G086800, Seita.7G102000, Seita.4G141200, Seita.6G165300, Seita.8G001900, Seita.7G092700, Seita.5G461700,
Seita.9G192900, Seita.9G343200, Seita.6G055900, Seita.7G287100, Seita.9G035000, Seita.9G013700, Seita.9G145000, Seita.9G456100, Seita.9G185400, Seita.3G350700, Seita.6G045300, Seita.4G286500, Seita.9G357300, Seita.8G191000, Seita.4G243200, Seita.2G302400, Seita.5G043100, Seita.3G039900, Seita.2G141000, Seita.9G028000, Seita.4G194400, Seita.1G055100, Seita.1G097500, Seita.8G204500, Seita.9G199500,
Seita.2G284900, Seita.4G218700, Seita.5G090700, Seita.3G218300, Seita.6G060800, Seita.6G206300, Seita.6G198900, Seita.7G030800, Seita.2G024200, Seita.2G196100, Seita.7G007600, Seita.8G094400, Seita.3G011800, Seita.4G256900, Seita.9G384200, Seita.2G191400, Seita.5G213700, Seita.1G119600, Seita.1G350200, Seita.6G119800
